One subsystem of EMBL GEMs Paramesorhizobium deserti A 3 E, a genome-scale metabolic model of Paramesorhizobium deserti A 3 E: 4 reactions and 3 genes.
The model file names no subsystems; reactions are grouped by the subsystem or pathway that their identifiers have in BiGG, VMH, KEGG or MetaCyc, so a group may be only a fragment of its pathway.

1. Adenosine 5'-phosphosulfate reductase;, EC 1.8.4.10
   Adenosine 5'-phosphosulfate + Reduced thioredoxin -> AMP + 2 H+ + Sulfite + Oxidized thioredoxin  (cytosol)
   Genes: WP_068880148.1

2. Thiosulfate Reductase, EC 2.8.1.3
   2 Reduced glutathione + Thiosulfate <-> Oxidized glutathione + Hydrogen sulfide + Sulfite  (cytosol)

3. FMNH2 dependent monooxygenase
   Reduced FMN + O2 + Taurine -> Aminoacetaldehyde + FMN + H+ + H2O + Sulfite  (cytosol)
   Genes: WP_068884114.1

4. Aminoacetaldehyde oxidation
   Aminoacetaldehyde + H2O + NAD+ -> Glycine + 2 H+ + NADH  (cytosol)
   Genes: WP_068884678.1

Subsystem: Sulfur metabolism